Organism: Prunus yedoensis var. nudiflora. Proteins placed by automatic annotation (unreviewed entries).

Other members. Genes: Pyn_01725 (A0A314Y0K1), Pyn_27473 (A0A314Y5Q0), Pyn_21556 (A0A314YHD2), Pyn_08887 (A0A314Z616), Pyn_13903 (A0A314ZCK7), Pyn_30082 (A0A314ZFT7)

Pathway: flavonoid biosynthesis (secondary metabolite biosynthesis) in Prunus yedoensis var. nudiflora.
